Cysteine and methionine metabolism in uncultured Gardnerella sp.
Subsystem of 293424.8 (emmamglass/bacterialvaginosis_interactions), a genome-scale metabolic model of uncultured Gardnerella sp.. It holds 12 reactions and 10 genes.
The model file names no subsystems; reactions are grouped by the subsystem or pathway that their identifiers have in BiGG, VMH, KEGG or MetaCyc, so a group may be only a fragment of its pathway.
Identifiers like daa:AKL17_2636 are KEGG genes, often of other species, which seem to stand in for this genome's matching genes.

1. 5-Methyltetrahydrofolate:L-homocysteine S-methyltransferase, EC 2.1.1.13
   Homocysteine + 5-Methyltetrahydrofolate <-> L-Methionine + Tetrahydrofolate  (cytosol)
   Genes: daa:AKL17_2636

2. Methionine Adenosyltransferase, EC 2.5.1.6
   H2O + ATP + L-Methionine -> Phosphate + PPi + S-Adenosyl-L-methionine + H+  (cytosol)
   Genes: gvg:HMPREF0421_20762

3. DNA (cytosine-5-)-methyltransferase, EC 2.1.1.37
   DNA cytosine + S-Adenosyl-L-methionine <-> DNA 5-methylcytosine + S-Adenosyl-homocysteine + H+  (cytosol)
   Genes: dsw:QR90_05065 or bhy:BHWA1_00699

4. S-Adenosyl-L-homocysteine homocysteinylribohydrolase, EC 3.2.2.9
   H2O + S-Adenosyl-homocysteine <-> S-Ribosylhomocysteine + Adenine  (cytosol)
   Genes: gva:HMPREF0424_0220

5. 5'-methylthioadenosine nucleosidase, EC 3.2.2.16, 3.2.2.9
   5-Methylthioadenosine + H2O <-> 5-Methylthio-D-ribose + Adenine  (cytosol)
   Genes: gva:HMPREF0424_0220

6. Serine Acetyltransferase, EC 2.3.1.30
   L-Serine + Acetyl-CoA <-> O-Acetyl-L-serine + CoA  (cytosol)
   Genes: mpl:Mpal_1220

7. Cysteine Synthase, EC 2.5.1.47, 2.5.1.65
   H2S + O-Acetyl-L-serine -> Acetate + L-Cysteine  (cytosol)
   Genes: pfla:Pflav_073950

8. CGT, EC 2.6.1.1, 2.6.1.3
   Mercaptopyruvate + L-Glutamate <-> L-Cysteine + 2-Oxoglutarate  (cytosol)
   Genes: gva:HMPREF0424_1220

9. L-Cysteate:2-oxoglutarate aminotransferase, EC 2.6.1.1
   L-Cysteate + 2-Oxoglutarate <-> 3-Sulfopyruvate + L-Glutamate  (cytosol)
   Genes: gva:HMPREF0424_1220

10. 3-Sulfino-L-Alanine:2-Oxoglutarate Aminotransferase, EC 2.6.1.1
   3-Sulfinoalanine + 2-Oxoglutarate <-> 3-Sulfinopyruvate + L-Glutamate  (cytosol)
   Genes: gva:HMPREF0424_1220

11. (R)-2-hydroxyacid:NAD+ oxidoreductase, EC 1.1.1.272, 1.1.1.337
   (2R)-3-Sulfolactate + NAD <-> NADH + H+ + 3-Sulfopyruvate  (cytosol)
   Genes: gva:HMPREF0424_0584

12. L-Serine hydro-lyase (deaminating), EC 4.3.1.17
   L-Serine <-> Dehydroalanine + H2O  (cytosol)
   Genes: gva:HMPREF0424_0569

Genes: gva:HMPREF0424_1220, daa:AKL17_2636, dsw:QR90_05065, bhy:BHWA1_00699, mpl:Mpal_1220, gvg:HMPREF0421_20762, pfla:Pflav_073950, gva:HMPREF0424_0220, gva:HMPREF0424_0584, gva:HMPREF0424_0569